Nucleotides and nucleic acids in Pseudoalteromonas citrea DSM 8771 NCIMB 1889
Subsystem of EMBL GEMs Pseudoalteromonas citrea DSM 8771 NCIMB 1889, a genome-scale metabolic model of Pseudoalteromonas citrea DSM 8771 NCIMB 1889. It holds 4 reactions and 1 gene.
The model file names no subsystems; reactions are grouped by the subsystem or pathway that their identifiers have in BiGG, VMH, KEGG or MetaCyc, so a group may be only a fragment of its pathway.

1. 3  nucleotidase  3  AMP (3NUCLE1), EC 3.1.3.6
   H2O + 3'-AMP → Adenosine + Phosphate  (cytosol)
   Genes: WP_010367723.1

2. 3  nucleotidase  3  UMP (3NUCLE2), EC 3.1.3.6
   H2O + 3'-UMP → Phosphate + Uridine  (cytosol)
   Genes: WP_010367723.1

3. 3  nucleotidase  3  cMP (3NUCLE3), EC 3.1.3.6
   H2O + 3'-cmp → Cytidine + Phosphate  (cytosol)
   Genes: WP_010367723.1

4. 3  nucleotidase  guanosine 3  phosphate (3NUCLE4), EC 3.1.3.6
   H2O + 3'-GMP → Guanosine + Phosphate  (cytosol)
   Genes: WP_010367723.1